Organism: Nocardia aurantia. Proteins placed by automatic annotation (unreviewed entries).

Other members. Genes: NRB56_64600 (A0A7K0DYG9)

Pathway: methylamine degradation (one-carbon metabolism) in Nocardia aurantia.
